PpGpp biosynthesis in Halomonas chromatireducens

Class: Purine metabolism. Proteins placed by automatic annotation (unreviewed entries).

Sub-pathway: ppGpp from GDP
Step 1 of 1: guanosine-3',5'-bis(diphosphate) 3'-diphosphatase (EC 3.1.7.2). Genes: spoT (LOKO_02276, A0A0X8HEV5)
  guanosine 3',5'-bis(diphosphate) + H2O = GDP + diphosphate + H(+) [RHEA:14253]
